Organism: Beta vulgaris subsp. vulgaris
Source: MapMan bin assignment (MapMan store resource 534)

Genes assigned to this bin (8):
bv2_023390_krfg, bv2_023410_qztw, bv2_035820_pdcu, bv2_035830_yoxe, bv2_035840_czmp, bv2_035860_wrdm, bv8_186540_kkgx, bv8_186560_hrep

MapMan bin: Polyamine metabolism > cadaverine biosynthesis > lysine decarboxylase
Identifier: 8.3.1
Parent bin: Polyamine metabolism > cadaverine biosynthesis
